Organism: Setaria viridis
Source: MapMan bin assignment (PLAZA 5.0)

Genes assigned to this bin (1):
- LOC117866867 (negative regulator of systemic acquired resistance SNI1)

MapMan bin: DNA damage response > homologous recombination repair (HR) > Smc5-Smc6 complex > NSE5-NSE6 subcomplex > component NSE6/SNI1
Identifier: 14.3.6.3.2
Parent bin: DNA damage response > homologous recombination repair (HR) > Smc5-Smc6 complex > NSE5-NSE6 subcomplex
